Organism: Trichoderma arundinaceum. Proteins placed by automatic annotation (unreviewed entries).

Sub-pathway: L-ornithine and urea from L-arginine
Step 1 of 1: arginase (EC 3.5.3.1). Genes: TARUN_4098 (A0A395NPV9)
  L-arginine + H2O = urea + L-ornithine [RHEA:20569]

Pathway: urea cycle (nitrogen metabolism) in Trichoderma arundinaceum.
